A KEGG organism pathway
Organism: Caulobacter segnis (Prokaryotes > Bacteria > Alphaproteobacteria > Caulobacter)
Derived from the reference map by orthology, which does not show that the pathway is active here.

[Reactions]
* Feruloyl-CoA => 4-Hydroxy-3-methoxyphenyl-beta-hydroxypropanoyl-CoA. Feruloyl-CoA + H2O <=> 4-Hydroxy-3-methoxyphenyl-beta-hydroxypropanoyl-CoA (R05772, EC 4.1.2.61). Catalysed by feruloyl-CoA hydratase/lyase: Cseg_2345, Cseg_3073.
* 4-Hydroxy-3-methoxyphenyl-beta-hydroxypropanoyl-CoA <=> 4-Hydroxy-3-methoxy-benzaldehyde + Acetyl-CoA (R05773, EC 4.1.2.61). Catalysed by feruloyl-CoA hydratase/lyase: Cseg_2345, Cseg_3073.

This pathway is Biosynthesis of various alkaloids - Caulobacter segnis.
KEGG pathway cse00996
Class: Metabolism > Biosynthesis of other secondary metabolites
